Organism: Oryza rufipogon

Inferred computationally, by protein orthology, from the curated rice pathway; names of forms and residue numbers follow that pathway's proteins.

Steps in order:

Reaction 1: geranylgeranyl diphosphate+NADPH->dihydrogeranylgeranyl-PP+NADP+
Reaction: geranylgeranyl diphosphate + NADPH => dihydrogeranylgeranyl-PP + NADP+
Location: plastid stroma
Enzyme or catalyst: ORUFI02G34000, oxidoreductase activity, acting on the CH-CH group of donors, NAD or NADP as acceptor (EC 1.3.1)
Where:
  geranylgeranyl diphosphate = 2-trans,6-trans,10-trans-geranylgeranyl diphosphate
Followed by: step 2

Reaction 2: dihydrogeranylgeranyl-PP+NADPH->tetrahydrogeranylgeranyl-PP+NADP+
Reaction: NADPH + dihydrogeranylgeranyl-PP => tetrahydrogeranylgeranyl-PP + NADP+
Location: plastid stroma
Enzyme or catalyst: ORUFI02G34000, oxidoreductase activity, acting on the CH-CH group of donors, NAD or NADP as acceptor (EC 1.3.1)
Followed by: step 3

Reaction 3: tetrahydrogeranylgeranyl-PP+NADPH->phytyl-PP+NADP+
Reaction: tetrahydrogeranylgeranyl-PP + NADPH => phytyl-PP + NADP+
Location: plastid stroma
Enzyme or catalyst: ORUFI02G34000, oxidoreductase activity, acting on the CH-CH group of donors, NAD or NADP as acceptor (EC 1.3.1)
Where:
  phytyl-PP = (E)-3,7,11,15-tetramethylhexadec-2-en-1-yl diphosphate

Genes (1): ORUFI02G34000

Pathway: Phytyl-PP biosynthesis
Plant Reactome R-ORU-1119602; GO: phytyl diphosphate biosynthetic process (GO:0033521)

Parent pathway: Secondary metabolism